Organism: Oryza brachyantha
Source: MapMan bin assignment (PLAZA 5.0)

Genes assigned to this bin (1):
- LOC102719783 (condensin complex subunit 1)

MapMan bin: Cell cycle organisation > mitosis and meiosis > chromatin condensation > condensin I complex > component CAP-D2A
Identifier: 13.3.1.2.1
Parent bin: Cell cycle organisation > mitosis and meiosis > chromatin condensation > condensin I complex
